Cell cycle organisation > organelle division > plastid division > plastid-nucleoid partitioning factor (YLMG1)
Brassica rapa, MapMan bin assignment (PLAZA 5.0)

Identifier: 13.6.1.6
Parent bin: Cell cycle organisation > organelle division > plastid division

Genes assigned to this bin (3):
- BraA01t04380Z
- BraA05t21825Z
- BraA06t26417Z
